Gut microbiome atlas model msp_0061: Exchange and demand reactions
Organism: Bacteroides congonensis (metagenomic species pangenome msp_0061)
151 reactions.

Boundary reactions, boundary, both ways: Cl-; Cu2+; Mg; Ca2+; H2O; H2; Fe2+; fe3; L-Alanine; L-Arginine; L-Asparagine; L-Aspartate; L-Cysteine; L-Glutamate; L-Glutamine; L-Histidine; L-Isoleucine; L-Leucine; L-Lysine; L-Methionine; L-Phenylalanine; L-Threonine; L-Tryptophan; L-Tyrosine; L-Valine; Glycine; L-Proline; Mn2+; Co2+; Folate; H+; Zn2+; L-Serine.

Boundary reactions, boundary, enters the system: Sulfate; Nitrite; Phosphate; D-Glucose; Adenosine; AMP; Deoxyadenosine; Deoxycytidine; D-Ribose; Heme; HYXN; Inosine; LACT; L-Arabinose; Maltose; Niacin; Pyridoxal; Riboflavin; Sucrose; Thymidine; Thyminose; Uracil; Uridine; D-Arabinose; PAN; D-Fructose; D-Mannose; L-Rhamnose; beta D-Galactose; Starch; Melibiose.

Boundary reactions, boundary, leaves the system: NH3; Biomass; Butyrate; D-Lactate; Ethanol; Formate; Propionate; CO2; Acetate; Succinate; (S,S)-2,3-Butanediol; H2S; Acetaldehyde; Choline; Acetoacetate; Formaldehyde; Fumarate; indol; Isovaleric acid.

Boundary reactions, boundary, closed by default: O2; Amylotriose; BIOT; Cytidine; Cytosine; D-Alanine; Deoxyguanosine; Deoxyinosine; Deoxyuridine; D-Serine; GLUM; Glycerol; GSH; Guanine; Homocysteine; L-Inositol; Ornithine; PPi; XAN; 5'-Deoxyadenosine; BET; Calomide; Carnosine; Cbl; Citrate; Cys-Gly; Dulcose; Glycolaldehyde; Maltohexaose; Methanol; N-Acetyl-D-glucosamine; PM; Putrescine; Salicin; Sorbitol; Spermidine; Taurine; Thiamin; TRHL; Ursin; Vitamin B12r; Oxidized glutathione; Adenine; Nicotinamide; 4-Hydroxybenzoate; D-Glutamate; Nitrate; N-Acetyl-D-mannosamine; Siroheme; Selenate; Menaquinone 7; 2-Demethylmenaquinone 8; Menaquinone 8; Ubiquinone-8; ABEE; Neu5Ac; Nicotinamide ribonucleotide; 1,2-Diacyl-sn-glycerol dioctadecanoyl; Cholesterol; Oxalate; D-Mannitol; L-Fucose; Arabinan; Amylose; Melitose; H2O2; NO; Sulfite.